Arginine and proline metabolism in Gardnerella kenyensis
Subsystem of 2026100.4 (emmamglass/bacterialvaginosis_interactions), a genome-scale metabolic model of Gardnerella kenyensis. It holds 12 reactions and 9 genes.
The model file names no subsystems; reactions are grouped by the subsystem or pathway that their identifiers have in BiGG, VMH, KEGG or MetaCyc, so a group may be only a fragment of its pathway.
The model names genes by KEGG entries, such as gva:HMPREF0424_0647. These are probably homologs, not this organism's own genes.

1. HPROa (rxn30397_c), EC 1.5.1.2
   trans-4-Hydroxy-L-proline + NAD <-> 3-Hydroxy-L-1-pyrroline-5-carboxylate + NADH + 2 H+  (cytosol)
   Genes: gva:HMPREF0424_0647

2. L-hydroxyproline dehydrogenase (NADP) (rxn30398_c), EC 1.5.1.2
   NADP + trans-4-Hydroxy-L-proline <-> NADPH + 2 H+ + 3-Hydroxy-L-1-pyrroline-5-carboxylate  (cytosol)
   Genes: gva:HMPREF0424_0647

3. L-Ornithine Ammonia-Lyase (Cyclizing; L-Proline-Forming) (rxn00471_c), EC 4.3.1.12
   Ornithine -> L-Proline + NH3  (cytosol)
   Genes: car:cauri_1343

4. 1-pyrroline-5-carboxylate reductase (rxn38909_c), EC 1.5.1.2
   L-Proline + NADP <-> 1-Pyrroline-5-carboxylate + NADPH + 2 H+  (cytosol)
   Genes: gva:HMPREF0424_0647

5. 1-pyrroline-5-carboxylate reductase (rxn38910_c), EC 1.5.1.2
   NAD + L-Proline <-> NADH + 2 H+ + 1-Pyrroline-5-carboxylate  (cytosol)
   Genes: gva:HMPREF0424_0647

6. Proline Racemase (rxn00933_c), EC 5.1.1.4
   L-Proline -> D-Proline  (cytosol)
   Genes: hdi:HDIA_0807

7. Acetyl-Coa:Putrescine N-Acetyltransferase (rxn00855_c), EC 2.3.1.57
   Putrescine + Acetyl-CoA -> N-Acetylputrescine + CoA + H+  (cytosol)
   Genes: wcf:C6P13_05560

8. 4-Guanidinobutanamide amidohydrolase (rxn38142_c), EC 3.5.1.4
   4-Guanidinobutanamide + H2O -> 4-Guanidinobutanoate + NH3  (cytosol)
   Genes: lagg:B0E33_10030

9. rxn05124 (rxn05124_c), EC 1.4.3.-, 1.4.3.M3
   gamma-L-Glutamylputrescine + H2O + O2 -> gamma-glutamyl-gamma-butyraldehyde + H2O2 + NH3  (cytosol)
   Genes: bac:BamMC406_5161

10. L-erythro-4-Hydroxyglutamate:2-oxoglutarate aminotransferase (rxn32253_c), EC 2.6.1.1, 2.6.1.23
   (2S,4R)-2-amino-4-hydroxypentanedioate + 2-Oxoglutarate <-> (2R)-2-hydroxy-4-oxopentanedioate + L-Glutamate  (cytosol)
   Genes: gva:HMPREF0424_1220

11. ATP-L-glutamate 5-phosphotransferase (rxn38123_c), EC 2.7.2.11
   ATP + L-Glutamate <-> L-Glutamyl 5-phosphate + ADP  (cytosol)
   Genes: gva:HMPREF0424_1221

12. Glutamate-5-Semialdehyde Dehydrogenase, Glyoxysome (rxn34567_c), EC 1.2.1.41
   NADPH + H+ + L-Glutamyl 5-phosphate -> L-Glutamate5-semialdehyde + NADP + Phosphate  (cytosol)
   Genes: gva:HMPREF0424_1018

Genes: gva:HMPREF0424_1221, gva:HMPREF0424_0647, car:cauri_1343, wcf:C6P13_05560, hdi:HDIA_0807, lagg:B0E33_10030, gva:HMPREF0424_1018, bac:BamMC406_5161, gva:HMPREF0424_1220